A KEGG organism pathway
Organism: Bacillus atrophaeus (Prokaryotes > Bacteria > Bacilli > Bacillus)
The steps and any description are KEGG's general ones. This genome's genes are matched to them by orthology.

[Reaction sequence 1]
(1) L-Aspartate => Iminoaspartate. L-Aspartate + Oxygen <=> Iminoaspartate + Hydrogen peroxide (R00481, EC 1.4.3.16). Catalysed by L-aspartate oxidase: BATR1942_11700.
(2) Iminoaspartate => Quinolinate. Quinolinate + 2 H2O + Orthophosphate <=> Iminoaspartate + Glycerone phosphate (R04292, EC 2.5.1.72). Catalysed by quinolinate synthase: BATR1942_11690.
(3) Quinolinate => Nicotinate D-ribonucleotide. Nicotinate D-ribonucleotide + Diphosphate + CO2 <=> Quinolinate + 5-Phospho-alpha-D-ribose 1-diphosphate (R03348, EC 2.4.2.19). Catalysed by nicotinate-nucleotide pyrophosphorylase (carboxylating): BATR1942_11695.
(4) Nicotinate D-ribonucleotide <=> Deamino-NAD+. ATP + Nicotinate D-ribonucleotide <=> Diphosphate + Deamino-NAD+ (R03005, EC 2.7.7.18). Catalysed by nicotinate-nucleotide adenylyltransferase: nadD (BATR1942_11140).
(5) Deamino-NAD+ => NAD+. ATP + Deamino-NAD+ + Ammonia <=> AMP + Diphosphate + NAD+ (R00189, EC 6.3.1.5). Catalysed by NAD+ synthase: nadE (BATR1942_20205).

[Further reactions]
- Succinate semialdehyde => Succinate. Succinate semialdehyde + NAD+ + H2O <=> Succinate + NADH + H+ (R00713, EC 1.2.1.16). Catalysed by succinate-semialdehyde dehydrogenase / glutarate-semialdehyde dehydrogenase: BATR1942_20665.
- Succinate semialdehyde => Succinate. Succinate semialdehyde + NADP+ + H2O <=> Succinate + NADPH + H+ (R00714, EC 1.2.1.16, 1.2.1.79). Catalysed by succinate-semialdehyde dehydrogenase / glutarate-semialdehyde dehydrogenase: BATR1942_20665.
- Nicotinate D-ribonucleotide <=> Nicotinate. Nicotinate D-ribonucleotide + Diphosphate + ADP + Orthophosphate <=> Nicotinate + 5-Phospho-alpha-D-ribose 1-diphosphate + ATP + H2O + H+ (R01724, EC 6.3.4.21). Catalysed by nicotinate phosphoribosyltransferase: BATR1942_13725.
- Nicotinate D-ribonucleotide => Nicotinate D-ribonucleoside. Nicotinate D-ribonucleotide + H2O <=> Nicotinate D-ribonucleoside + Orthophosphate (R03346, EC 3.1.3.5). Catalysed by 5'-nucleotidase: BATR1942_14010; 2',3'-cyclic-nucleotide 2'-phosphodiesterase / 3'-nucleotidase / 5'-nucleotidase: BATR1942_01495.
- Nicotinate D-ribonucleoside <=> Nicotinate. Nicotinate D-ribonucleoside + Orthophosphate <=> Nicotinate + alpha-D-Ribose 1-phosphate + H+ (R02295, EC 2.4.2.1). Catalysed by purine-nucleoside phosphorylase: BATR1942_10025; purine-nucleoside phosphorylase: deoD (BATR1942_08510).
- Nicotinamide D-ribonucleotide <=> NAD+. ATP + Nicotinamide D-ribonucleotide <=> Diphosphate + NAD+ (R00137, EC 2.7.7.18). Catalysed by nicotinate-nucleotide adenylyltransferase: nadD.
- NAD+ => NADP+. ATP + NAD+ <=> ADP + NADP+ (R00104, EC 2.7.1.23). Catalysed by NAD+ kinase: ppnK (BATR1942_03450), ppnK (BATR1942_12505).
- NAD+ => Nicotinamide. NAD+ + Histone N6-acetyl-L-lysine + H2O <=> Nicotinamide + Histone-L-lysine + O-Acetyl-ADP-ribose + H+ (R10633, EC 2.3.1.286). Catalysed by NAD-dependent protein deacetylase/lipoamidase: BATR1942_02450.
- NAD+ => Nicotinamide. NAD+ + Protein N6-acetyl-L-lysine + H2O <=> Nicotinamide + Protein lysine + O-Acetyl-ADP-ribose + H+ (R10634, EC 2.3.1.286). Catalysed by NAD-dependent protein deacetylase/lipoamidase: BATR1942_02450.
- Nicotinamide D-ribonucleotide => Nicotinamide-beta-riboside. Nicotinamide D-ribonucleotide + H2O <=> Nicotinamide-beta-riboside + Orthophosphate (R02323, EC 3.1.3.5). Catalysed by 5'-nucleotidase: BATR1942_14010; 2',3'-cyclic-nucleotide 2'-phosphodiesterase / 3'-nucleotidase / 5'-nucleotidase: BATR1942_01495.
- Nicotinamide-beta-riboside <=> Nicotinamide. Nicotinamide-beta-riboside + Orthophosphate <=> Nicotinamide + alpha-D-Ribose 1-phosphate (R02294, EC 2.4.2.1). Catalysed by purine-nucleoside phosphorylase: BATR1942_10025; purine-nucleoside phosphorylase: deoD.

Name of this pathway: Nicotinate and nicotinamide metabolism - Bacillus atrophaeus
KEGG pathway bae00760
Class: Metabolism > Metabolism of cofactors and vitamins

[Modules complete in this genome]
- NAD biosynthesis, aspartate => quinolinate => NAD (M00115)
